Organism: Ananas comosus
Source: MapMan bin assignment (PLAZA 5.0)

Nuclease (1):
- Aco018623

Exoribonuclease (1):
- LOC109720313 (5'-3' exoribonuclease 3)

MapMan bin: RNA processing > RNA surveillance > non-canonical RNA decapping and decay
Identifier: 16.4.3
Parent bin: RNA processing > RNA surveillance
Child terms with annotated genes: RNA processing > RNA surveillance > non-canonical RNA decapping and decay > decapping nuclease (DXO1) (1); RNA processing > RNA surveillance > non-canonical RNA decapping and decay > exoribonuclease (RAT1/XRN2) (1)
